Organism: Alkalispirillum mobile. Proteins placed by automatic annotation (unreviewed entries).

Sub-pathway: L-histidine from 5-phospho-alpha-D-ribose 1-diphosphate
Step 1 of 9: ATP phosphoribosyltransferase (EC 2.4.2.17). Genes: hisG (DFR31_2589, A0A498C373)
  1-(5-phospho-beta-D-ribosyl)-ATP + diphosphate = 5-phospho-alpha-D-ribose 1-diphosphate + ATP [RHEA:18473]
Step 2 of 9: phosphoribosyl-ATP diphosphatase (EC 3.6.1.31). Genes: hisE (DFR31_2015, A0A498C6K6)
  1-(5-phospho-beta-D-ribosyl)-ATP + H2O = 1-(5-phospho-beta-D-ribosyl)-5'-AMP + diphosphate + H(+) [RHEA:22828]
Step 3 of 9: phosphoribosyl-AMP cyclohydrolase (EC 3.5.4.19); phosphoribosyl-ATP diphosphatase (EC 3.6.1.31). Genes: hisI (DFR31_0058, A0A498C5A6)
  1-(5-phospho-beta-D-ribosyl)-5'-AMP + H2O = 1-(5-phospho-beta-D-ribosyl)-5-[(5-phospho-beta-D-ribosylamino)methylideneamino]imidazole-4-carboxamide [RHEA:20049]
  1-(5-phospho-beta-D-ribosyl)-ATP + H2O = 1-(5-phospho-beta-D-ribosyl)-5'-AMP + diphosphate + H(+) [RHEA:22828]
Step 4 of 9: 1-(5-phosphoribosyl)-5-[(5-phosphoribosylamino)methylideneamino]imidazole-4-carboxamide isomerase (EC 5.3.1.16). Genes: hisA (DFR31_2013, A0A498C165)
  1-(5-phospho-beta-D-ribosyl)-5-[(5-phospho-beta-D-ribosylamino)methylideneamino]imidazole-4-carboxamide = 5-[(5-phospho-1-deoxy-D-ribulos-1-ylimino)methylamino]-1-(5-phospho-beta-D-ribosyl)imidazole-4-carboxamide [RHEA:15469]
Step 5 of 9: imidazole glycerol-phosphate synthase (EC 4.3.2.10). Genes: hisF (DFR31_2014, A0A498BZM4)
  5-[(5-phospho-1-deoxy-D-ribulos-1-ylimino)methylamino]-1-(5-phospho-beta-D-ribosyl)imidazole-4-carboxamide + L-glutamine = D-erythro-1-(imidazol-4-yl)glycerol 3-phosphate + 5-amino-1-(5-phospho-beta-D-ribosyl)imidazole-4-carboxamide + L-glutamate + H(+) [RHEA:24793]
Step 5 of 9: imidazole glycerol-phosphate synthase (EC 4.3.2.10); glutaminase (EC 3.5.1.2). Genes: hisH (DFR31_2012, A0A498BXM3)
  5-[(5-phospho-1-deoxy-D-ribulos-1-ylimino)methylamino]-1-(5-phospho-beta-D-ribosyl)imidazole-4-carboxamide + L-glutamine = D-erythro-1-(imidazol-4-yl)glycerol 3-phosphate + 5-amino-1-(5-phospho-beta-D-ribosyl)imidazole-4-carboxamide + L-glutamate + H(+) [RHEA:24793]
  L-glutamine + H2O = L-glutamate + NH4(+) [RHEA:15889]
Step 6 of 9: imidazoleglycerol-phosphate dehydratase (EC 4.2.1.19). Genes: hisB (DFR31_2011, A0A498BWW6)
  D-erythro-1-(imidazol-4-yl)glycerol 3-phosphate = 3-(imidazol-4-yl)-2-oxopropyl phosphate + H2O [RHEA:11040]
Step 7 of 9: histidinol-phosphate transaminase (EC 2.6.1.9). Genes: hisC (DFR31_2587, A0A498BVH9), hisC (DFR31_1808, A0A498C0V1)
  L-histidinol phosphate + 2-oxoglutarate = 3-(imidazol-4-yl)-2-oxopropyl phosphate + L-glutamate [RHEA:23744]
Step 9 of 9: histidinol dehydrogenase (EC 1.1.1.23). Genes: hisD (DFR31_2588, A0A498C190)
  L-histidinol + 2 NAD(+) + H2O = L-histidine + 2 NADH + 3 H(+) [RHEA:20641]

Not placed at a step:
Other members. Genes: hisZ (DFR31_1099, A0A498CFR7)

Pathway: L-histidine biosynthesis (amino-acid biosynthesis) in Alkalispirillum mobile.
